# Cocaine addiction - Phocoena phocoena (harbor porpoise)
KEGG pathway pphc05030
Organism: Phocoena phocoena (harbor porpoise) (Eukaryotes > Animals > Mammals > Artiodactyla)
Projected from a reference pathway through KEGG orthologs, so not all of it need apply to this organism.
Only part of this genome's gene assignments is listed here.
Class: Human Diseases > Substance dependence

Drug addiction is a chronic, relapsing disorder in which compulsive drug-seeking and drug-taking behavior persists despite serious negative consequences.There is strong evidence that the dopaminergic system that projects from the ventral tegmental area (VTA) of the midbrain to the nucleus accumbens (NAc), and to other forebrain sites, is the major substrate of reward and reinforcement for both natural rewards and addictive drugs. Cocaine binds strongly to the dopamine-reuptake transporter, preventing the reuptake of dopamine into the nerve terminal. Because of this blocking effect, dopamine remains at high concentrations in the synapse and continues to affect adjacent neurons, producing the characteristic cocaine "high." Activated D1 receptor activates the PKA signaling pathway, and this pathway plays a critical role in mediating the behavioral responses to cocaine administration. Cocaine-induced neuroadaptations, including dopamine depletion, may underlie craving and hedonic dysregulation.

[Interactions and regulation (reference wiring, genes placed by orthology)]
Key: -> activation, -| inhibition, => induced expression, =| repressed expression, --- binding, -+- dissociation, ..> indirect effect, -/- lost interaction, ... state change.
L-Glutamate -> GRM2/GRM3
GRM2/GRM3 -> GNAI3/GNAI1/GNAI2
GNAI3/GNAI1/GNAI2 -| ADCY5
ADCY5 -> 3',5'-Cyclic AMP
3',5'-Cyclic AMP -> PRKACA/PRKACB
Dopamine -> DRD1; DRD2
DRD2 -> GNAI3/GNAI1/GNAI2
DRD1 -> GNAS/136134397 [GNAS]
GNAS/136134397 [GNAS] -> ADCY5
Cocaine (USP) -| SLC6A3
PRKACA/PRKACB -> CREB1 group (CREB1, ATF2, ATF4, CREB3L4, CREB3L3, CREB3, CREB3L1, CREB3L2, CREB5, ATF6B)
CREB1 group => PDYN; BDNF
GPSM1 -| GNAI3/GNAI1/GNAI2
RGS9 -| GNAI3/GNAI1/GNAI2
GRIN1 group (GRIN1, GRIN2A, GRIN2B, GRIN2C, GRIN2D, GRIN3A, GRIN3B) --- DLG4
CDK5R1 --- CDK5
CDK5 -> DLG4; PPP1R1B (phosphorylation)
PPP1R1B -| PRKACA/PRKACB
the complex of JUN + FOSB => GRIA2; NFKB1/RELA; CDK5

[Genes]
MAOA (136142595): monoamine oxidase [K00274; EC 1.4.3.4]
MAOB (136142809): monoamine oxidase [K00274; EC 1.4.3.4]
TH (136126342): tyrosine 3-monooxygenase [K00501; EC 1.14.16.2]
DDC (136128519): aromatic-L-amino-acid/L-tryptophan decarboxylase [K01593; EC 4.1.1.28, 4.1.1.105]
CDK5 (136128610): cyclin-dependent kinase 5 [K02090; EC 2.7.11.22]
NFKB1 (136123425): nuclear factor NF-kappa-B p105 subunit [K02580]
DRD1 (136120740): dopamine receptor D1 [K04144]
DRD2 (136126312): dopamine receptor D2 [K04145]
PRKACA (136120671): protein kinase A [K04345; EC 2.7.11.11]
PRKACB (136126694): protein kinase A [K04345; EC 2.7.11.11]
BDNF (136126531): (RefSeq) brain-derived neurotrophic factor [K04355]
ATF4 (136130502): cyclic AMP-dependent transcription factor ATF-4 [K04374]
JUN (136124869): transcription factor AP-1 [K04448]
ATF2 (136125549): cyclic AMP-dependent transcription factor ATF-2 [K04450]
GRM2 (136128880): metabotropic glutamate receptor 2 [K04605]
GRM3 (136127868): metabotropic glutamate receptor 3 [K04606]
GNAI3 (136123316): guanine nucleotide-binding protein G(i) subunit alpha [K04630]
GNAI1 (136128094): guanine nucleotide-binding protein G(i) subunit alpha [K04630]
GNAI2 (136129120): guanine nucleotide-binding protein G(i) subunit alpha [K04630]
GNAS (136134396): guanine nucleotide-binding protein G(s) subunit alpha [K04632]
136134397: guanine nucleotide-binding protein G(s) subunit alpha [K04632]
RELA (136127446): transcription factor p65 [K04735]
SLC6A3 (136120037): solute carrier family 6 (neurotransmitter transporter, dopamine) member 3 [K05036]
GRIA2 (136123292): glutamate receptor 2 [K05198]
GRIN1 (136124683): glutamate receptor ionotropic, NMDA 1 [K05208]
GRIN2A (136135554): glutamate receptor ionotropic, NMDA 2A [K05209]
GRIN2B (136131500): glutamate receptor ionotropic, NMDA 2B [K05210]
GRIN2C (136137999): glutamate receptor ionotropic, NMDA 2C [K05211]
GRIN2D (136140404): glutamate receptor ionotropic, NMDA 2D [K05212]
GRIN3A (136124343): glutamate receptor ionotropic, NMDA 3A [K05213]
GRIN3B (136120469): glutamate receptor ionotropic, NMDA 3B [K05214]
CREB1 (136125547): cyclic AMP-responsive element-binding protein 1 [K05870]
ADCY5 (136122921): adenylate cyclase 5 [K08045; EC 4.6.1.1]
SLC18A1 (136124314): MFS transporter, DHA1 family, solute carrier family 18 (vesicular amine transporter), member A1/2 [K08155]
SLC18A2 (136136716): MFS transporter, DHA1 family, solute carrier family 18 (vesicular amine transporter), member A1/2 [K08155]
FOSB (136140615): protein FosB [K09029]
CREB5 (136128131): cyclic AMP-responsive element-binding protein 5 [K09047]
CREB3L4 (136121119): cyclic AMP-responsive element-binding protein 3 [K09048]
CREB3L3 (136121305): cyclic AMP-responsive element-binding protein 3 [K09048]
CREB3 (136124848): cyclic AMP-responsive element-binding protein 3 [K09048]
CREB3L1 (136126798): cyclic AMP-responsive element-binding protein 3 [K09048]
CREB3L2 (136128143): cyclic AMP-responsive element-binding protein 3 [K09048]
ATF6B (136128820): cyclic AMP-dependent transcription factor ATF-6 beta [K09049]
CDK5R1 (136138478): cyclin-dependent kinase 5 activator 1 [K11716]
DLG4 (136138939): discs large protein 4 [K11828]
RGS9 (136137969): regulator of G-protein signaling 9 [K13765]
PPP1R1B (136138590): protein phosphatase 1 regulatory subunit 1B [K15494]
GPSM1 (136124298): G-protein signaling modulator 1 [K15839]
PDYN (136135138): (RefSeq) proenkephalin-B [K15840]
